# Lipid metabolism > phytosterol biosynthesis > plant sterol pathway > sterol C-24 methyltransferase

Organism: Asparagus officinalis
Source: MapMan bin assignment (PLAZA 5.0)

Genes assigned to this bin (2):
- evm.TU.AsparagusV1_03.1482.V1.1
- evm.TU.AsparagusV1_07.3723.V1.1

Identifier: 5.5.1.1
Parent bin: Lipid metabolism > phytosterol biosynthesis > plant sterol pathway
